MapMan bin: RNA processing > pre-mRNA splicing > U6-associated LSm accessory ribonucleoprotein complex > component LSm8
Species: Zostera marina
Database: MapMan bin assignment (PLAZA 5.0)
Identifier: 16.2.3.8
Parent bin: RNA processing > pre-mRNA splicing > U6-associated LSm accessory ribonucleoprotein complex

Genes assigned to this bin (1):
- Zosma03g36100
